A KEGG organism pathway
Organism: Desulfitobacterium dichloroeliminans (Prokaryotes > Bacteria > Clostridia > Desulfitobacterium)
Projected from a reference pathway through KEGG orthologs, so not all of it need apply to this organism.

Genes
  Desdi_0064: transcription-repair coupling factor Mfd [K03723; EC 5.6.2.4]
  Desdi_3394: excinuclease ABC, A subunit [K03701]
  Desdi_0994: putative endonuclease [K03703]
  Desdi_2121: Excinuclease ABC subunit C [K03703]
  Desdi_0126: DNA/RNA helicase, superfamily I [K03657; EC 5.6.2.4]
  Desdi_0475: DNA/RNA helicase, superfamily I [K03657; EC 5.6.2.4]
  Desdi_1257: ATP-dependent DNA helicase PcrA [K03657; EC 5.6.2.4]
  Desdi_1765: DNA/RNA helicase, superfamily I [K03657; EC 5.6.2.4]
  Desdi_1259: DNA ligase, NAD-dependent [K01972; EC 6.5.1.2]
  Desdi_2034: DNA helicase, Rad3 [K10844; EC 5.6.2.3]

Name of this pathway: Nucleotide excision repair - Desulfitobacterium dichloroeliminans
KEGG pathway ddl03420
Class: Genetic Information Processing > Replication and repair
